# Streptomycin biosynthesis - Demequina sp. TMPB413
KEGG pathway dem00521
Organism: Demequina sp. TMPB413 (Prokaryotes > Bacteria > Actinomycetota > Demequina)
Derived from the reference map by orthology, which does not show that the pathway is active here.
Class: Metabolism > Biosynthesis of other secondary metabolites

[dTDP-L-Rha biosynthesis, Glc-1P => dTDP-L-Rha (module M00793, complete in this genome)]
(1) D-Glucose 1-phosphate => dTDP-glucose. dTTP + D-Glucose 1-phosphate <=> Diphosphate + dTDP-glucose (R02328, EC 2.7.7.24). Catalysed by glucose-1-phosphate thymidylyltransferase: rfbA (LGT36_011425).
(2) dTDP-glucose => dTDP-4-oxo-6-deoxy-D-glucose. dTDP-glucose <=> dTDP-4-oxo-6-deoxy-D-glucose + H2O (R06513, EC 4.2.1.46). Catalysed by dTDP-glucose 4,6-dehydratase: rfbB (LGT36_011410).
(3) dTDP-4-oxo-6-deoxy-D-glucose <=> dTDP-4-dehydro-beta-L-rhamnose (R06514, EC 5.1.3.13). Catalysed by dTDP-4-dehydrorhamnose 3,5-epimerase: LGT36_011415.
(4) dTDP-4-dehydro-beta-L-rhamnose => dTDP-L-rhamnose. dTDP-L-rhamnose + NADP+ <=> dTDP-4-dehydro-beta-L-rhamnose + NADPH + H+ (R02777, EC 1.1.1.133). Catalysed by dTDP-4-dehydrorhamnose reductase: rfbD (LGT36_011420).

[Further reactions]
- D-Glucose 1-phosphate <=> D-Glucose 6-phosphate (R08639, EC 5.4.2.2). Catalysed by phosphoglucomutase: pgm (LGT36_010925).
- D-Glucose 6-phosphate <=> 1D-myo-Inositol 3-phosphate (R07324, EC 5.5.1.4). Catalysed by myo-inositol-1-phosphate synthase: LGT36_012090.
- 1D-myo-Inositol 3-phosphate => myo-Inositol. 1D-myo-Inositol 3-phosphate + H2O <=> myo-Inositol + Orthophosphate (R01187, EC 3.1.3.25). Catalysed by myo-inositol-1(or 4)-monophosphatase: LGT36_004415.
- D-Glucose => D-Glucose 6-phosphate. ATP + D-Glucose <=> ADP + D-Glucose 6-phosphate (R00299, EC 2.7.1.2). Catalysed by glucokinase: LGT36_000765, LGT36_004315.

[Modules complete in this genome]
- dTDP-L-Rha biosynthesis, Glc-1P => dTDP-L-Rha (M00793)
